Glyoxylate cycle in Allostella humosa

Class: Carbohydrate metabolism. Proteins placed by automatic annotation (unreviewed entries).

Sub-pathway: (S)-malate from isocitrate
Step 2 of 2: malate synthase (EC 2.3.3.9). Genes: EDC65_4328 (A0A3N1KY16)
  glyoxylate + acetyl-CoA + H2O = (S)-malate + CoA + H(+) [RHEA:18181]
